4-amino-4-deoxy-beta-L-arabinose-lipid A biosynthesis in Providencia sneebia DSM 19967

Class: Lipopolysaccharide metabolism. Proteins placed by automatic annotation (unreviewed entries).

Other members. Genes: arnT (OO7_08255, K8WBX4)
